MapMan bin: Protein biosynthesis > translation initiation > mRNA loading > eIF-iso4F unwinding complex > component eIF-iso4E
Species: Tarenaya hassleriana
Database: MapMan bin assignment (PLAZA 5.0)
Identifier: 17.4.2.4.1
Parent bin: Protein biosynthesis > translation initiation > mRNA loading > eIF-iso4F unwinding complex

Genes assigned to this bin (2):
- THA.LOC104808876
- THA.LOC104826604
